Path2Models BMID000000141278: Peptidoglycan biosynthesis
Organism: Mesorhizobium opportunistum (strain LMG 24607 / HAMBI 3007 / WSM2075)
15 reactions and 27 genes.
The model assigns no subsystems; reactions are grouped by the KEGG pathway of their KEGG reaction, so a group may be only a fragment of its pathway. Arrows are two-way because the pipeline did not curate directions.

reaction | equation | compartment | EC | gene rule | PMID
UDP-N-acetylmuramoyl-L-alanyl-D-glutamyl-meso-2,6-diaminoheptanedioate:D-alanyl-D-alanine ligase(ADP-forming) | H(+) + UDP-N-acetylmuramoyl-L-alanyl-D-glutamyl-6-carboxy-L-lysyl-D-alanyl-D-alanine + ADP + phosphate <=> UDP-N-acetylmuramoyl-L-alanyl-D-gamma-glutamyl-meso-2,6-diaminoheptanedioate(4-) + ATP + D-alanyl-D-alanine | intracellular | 6.3.2.10, 6.3.2.15 | Mesop_3537 or MetaCyc_GH56_3572_MONOMER | -
D-alanine:D-alanine ligase (ADP-forming) | H(+) + D-alanyl-D-alanine + ADP + phosphate <=> 2 D-alanine zwitterion + ATP | intracellular | 6.3.2.4 | Mesop_3337 or Mesop_3544 or Mesop_6346 or MetaCyc_GH56_3370_MONOMER or MetaCyc_GH56_3579_MONOMER or MetaCyc_GH56_6408_MONOMER | -
UDP-N-acetylmuramoyl-L-alanyl-D-glutamyl-L-lysine:alanyl-D-alanine ligase (ADP-forming) | H(+) + ADP + UDP-N-acetyl-alpha-D-muramoyl-L-alanyl-gamma-D-glutamyl-L-lysyl-D-alanyl-D-alanine + phosphate <=> ATP + D-alanyl-D-alanine + UDP-N-acetylmuramoyl-L-alanyl-D-gamma-glutamyl-L-lysine(3-) | intracellular | 6.3.2.10 | Mesop_3537 | -
UDP-N-acetylmuramoyl-L-alanyl-D-glutamate:(L)-meso-2,6-diaminoheptanedioate gamma-ligase (ADP-forming) | H(+) + UDP-N-acetylmuramoyl-L-alanyl-D-gamma-glutamyl-meso-2,6-diaminoheptanedioate(4-) + ADP + phosphate <=> ATP + meso-2,6-diaminopimelic acid dizwitterion + UDP-N-acetylmuramoyl-L-alanyl-D-glutamate(4-) | intracellular | 6.3.2.13 | Mesop_3536 or MetaCyc_GH56_3571_MONOMER | -
UDP-N-acetylmuramoyl-L-alanine:D-glutamate ligase(ADP-forming) | H(+) + ADP + phosphate + UDP-N-acetylmuramoyl-L-alanyl-D-glutamate(4-) <=> UDP-N-acetylmuramoyl-L-alaninate(3-) + ATP + D-glutamate | intracellular | 6.3.2.9 | Mesop_3539 or MetaCyc_GH56_3574_MONOMER | -
UDP-N-acetylmuramate:L-alanine ligase (ADP-forming) | H(+) + UDP-N-acetylmuramoyl-L-alaninate(3-) + ADP + phosphate <=> ATP + L-alanine zwitterion + UDP-N-acetyl-alpha-D-muramate | intracellular | 6.3.2.8 | Mesop_3542 or MetaCyc_GH56_3577_MONOMER | -
UDP-N-acetylmuramate:NADP+ oxidoreductase | H(+) + NADH(2-) + UDP-N-acetyl-3-O-(1-carboxylatovinyl)-alpha-D-glucosamine <=> UDP-N-acetyl-alpha-D-muramate + NAD(+) | intracellular | 1.1.1.158 | Mesop_3543 | -
UDP-N-acetylmuramate:NADP+ oxidoreductase | H(+) + UDP-N-acetyl-3-O-(1-carboxylatovinyl)-alpha-D-glucosamine + NADPH <=> NADP(+) + UDP-N-acetyl-alpha-D-muramate | intracellular | 1.1.1.158 | Mesop_3543 or MetaCyc_GH56_3578_MONOMER | -
undecaprenyl-diphosphate phosphohydrolase | H2O + Undecaprenyl diphosphate <=> H(+) + ditrans,octacis-undecaprenyl phosphate + phosphate | intracellular | 3.6.1.27 | Mesop_0791 or Mesop_4751 | -
UDPMurAc(oyl-L-Ala-D-gamma-Glu-L-Lys-D-Ala-D-Ala):undecaprenyl-phosphate phospho-N-acetylmuramoyl-pentapeptide-transferase | undecaprenyldiphosphonato-N-acetylmuramoyl-L-alanyl-D-gamma-glutamyl-L-lysyl-D-alanyl-D-alanine + UMP(2-) <=> UDP-N-acetyl-alpha-D-muramoyl-L-alanyl-gamma-D-glutamyl-L-lysyl-D-alanyl-D-alanine + ditrans,octacis-undecaprenyl phosphate | intracellular | 2.7.8.13 | Mesop_3538 | -
UDP-N-acetylmuramoyl-L-alanyl-gamma-D-glutamyl-meso-2,6-diaminopimeloyl-D-alanyl-D-alanine:undecaprenyl-phosphate phospho-N-acetylmuramoyl-pentapeptide-transferase | UDP-N-acetylmuramoyl-L-alanyl-D-glutamyl-6-carboxy-L-lysyl-D-alanyl-D-alanine + ditrans,octacis-undecaprenyl phosphate <=> N-acetylmuramoyl-L-alanyl-D-glutamyl-meso-2,6-diaminopimelyl-D-alanyl-D-alanine-diphosphoundecaprenol + UMP(2-) | intracellular | 2.7.8.13 | Mesop_3538 or MetaCyc_GH56_3573_MONOMER | -
UDP-N-acetyl-D-glucosamine:undecaprenyl-diphospho-N-acetylmuramoyl-L-alanyl-gamma-D-glutamyl-meso-2,6-diaminopimeloyl-D-alanyl-D-alanine 4-beta-N-acetylglucosaminlytransferase | H(+) + N-acetylmuramoyl-L-alanyl-D-glutamyl-meso-2,6-diaminopimelyl-D-alanyl-D-alanine-diphosphoundecaprenyl-N-acetylglucosamine + UDP <=> N-acetylmuramoyl-L-alanyl-D-glutamyl-meso-2,6-diaminopimelyl-D-alanyl-D-alanine-diphosphoundecaprenol + UDP-N-acetyl-alpha-D-glucosamine(2-) | intracellular | 2.4.1.227 | Mesop_3541 or MetaCyc_GH56_3576_MONOMER | -
Phosphoenolpyruvate:UDP-N-acetyl-D-glucosamine 1-carboxyvinyl-transferase | UDP-N-acetyl-alpha-D-glucosamine(2-) + phosphoenolpyruvate <=> UDP-N-acetyl-3-O-(1-carboxylatovinyl)-alpha-D-glucosamine + phosphate | intracellular | 2.5.1.7 | Mesop_2514 or Mesop_5809 or MetaCyc_GH56_2545_MONOMER or MetaCyc_GH56_5871_MONOMER | -
UDP-N-acetyl-D-glucosamine:N-acetyl-alpha-D-muramyl(oyl-L-Ala-gamma-D-Glu-L-Lys-D-Ala-D-Ala)-diphosphoundecaprenol 4-beta-N-acetylglucosaminlytransferase | H(+) + undecaprenyldiphosphonato-N-acetyl-(N-acetylglucosaminyl)muramoyl-L-alanyl-gamma-D-glutamyl-L-lysyl-D-alanyl-D-alanine + UDP <=> undecaprenyldiphosphonato-N-acetylmuramoyl-L-alanyl-D-gamma-glutamyl-L-lysyl-D-alanyl-D-alanine + UDP-N-acetyl-alpha-D-glucosamine(2-) | intracellular | 2.4.1.227 | Mesop_3541 or MetaCyc_GH56_3576_MONOMER | -
ATP:undecaprenol phosphotransferase | H(+) + ADP + ditrans,octacis-undecaprenyl phosphate <=> ATP + di-trans,poly-cis-undecaprenol | intracellular | 2.7.1.66 | MetaCyc_GH56_797_MONOMER | -

Genes: Mesop_3537, MetaCyc_GH56_3572_MONOMER, Mesop_3536, MetaCyc_GH56_3571_MONOMER, Mesop_3542, MetaCyc_GH56_3577_MONOMER, Mesop_3539, MetaCyc_GH56_3574_MONOMER, Mesop_3337, Mesop_3544, Mesop_6346, MetaCyc_GH56_3370_MONOMER, MetaCyc_GH56_3579_MONOMER, MetaCyc_GH56_6408_MONOMER, Mesop_2514, Mesop_5809, MetaCyc_GH56_2545_MONOMER, MetaCyc_GH56_5871_MONOMER, Mesop_3543, MetaCyc_GH56_3578_MONOMER, Mesop_0791, Mesop_4751, Mesop_3541, MetaCyc_GH56_3576_MONOMER, Mesop_3538, MetaCyc_GH56_3573_MONOMER, MetaCyc_GH56_797_MONOMER